MapMan bin: Cell wall organisation > pectin > rhamnogalacturonan II > biosynthesis > 2-keto-3-deoxymanno-octulosonic acid (KDO) biosynthesis > CMP-KDO synthetase
Species: Secale cereale
Database: MapMan bin assignment (PLAZA 5.0)
Identifier: 21.3.3.1.2.3
Parent bin: Cell wall organisation > pectin > rhamnogalacturonan II > biosynthesis > 2-keto-3-deoxymanno-octulosonic acid (KDO) biosynthesis

Genes assigned to this bin (2):
- GWHGASIY043705
- GWHGASIY004907
